MapMan bin: RNA processing > organelle machinery > RNA modification > C-to-U RNA editing > PPR-type RNA editing factor activities > RNA editing factor (MEF26)
Species: Trochodendron aralioides
Database: MapMan bin assignment (PLAZA 5.0)
Identifier: 16.11.3.3.4.35
Parent bin: RNA processing > organelle machinery > RNA modification > C-to-U RNA editing > PPR-type RNA editing factor activities

Genes assigned to this bin (1):
- TAR375G0941
